EMBL GEMs Ketogulonicigenium vulgare WSH 001: Methionine Metabolism
Organism: Ketogulonicigenium vulgare WSH 001
13 reactions and 9 genes.
The model file names no subsystems; reactions are grouped by the subsystem or pathway that their identifiers have in BiGG, VMH, KEGG or MetaCyc, so a group may be only a fragment of its pathway.

1. Adenosylhomocysteinase, EC 3.3.1.1
   S-Adenosyl-L-homocysteine + H2O ⇌ Adenosine + L-Homocysteine  (cytosol)

2. Methionine synthase, EC 2.1.1.13
   5-Methyltetrahydrofolate + L-Homocysteine → H+ + L-Methionine + 5,6,7,8-Tetrahydrofolate  (cytosol)
   Genes: YP_005796252.1

3. Methionine adenosyltransferase, EC 2.5.1.6
   ATP + H2O + L-Methionine → S-Adenosyl-L-methionine + Phosphate + Diphosphate  (cytosol)
   Genes: YP_005794123.1

4. Methionine oxidation (spontaneous)
   Hydrogen peroxide + L-Methionine → H2O + L-Methionine Sulfoxide  (cytosol)
   Genes: none (spontaneous)

5. L-methionine-S-oxide reductase, EC 1.8.4.14
   L-Methionine Sulfoxide + Reduced thioredoxin → H2O + L-Methionine + Oxidized thioredoxin  (cytosol)
   Genes: (YP_005794165.1 and YP_005794703.1) or (YP_005794165.1 and YP_005796095.1)

6. Methionine oxidation 2 (spontaneous)
   Hydrogen peroxide + L-Methionine → H2O + L-methionine-R-sulfoxide  (cytosol)
   Genes: none (spontaneous)

7. L-methionine-R-sulfoxide reductase, EC 1.8.4.14
   L-methionine-R-sulfoxide + Reduced thioredoxin → H2O + L-Methionine + Oxidized thioredoxin  (cytosol)
   Genes: (YP_005794703.1 and YP_005794714.1) or (YP_005794714.1 and YP_005796095.1)

8. METS, EC 2.1.1.13
   5-Methyltetrahydrofolate + L-Homocysteine → L-Methionine + 5,6,7,8-Tetrahydrofolate  (cytosol)
   Genes: YP_005796252.1

9. Homoserine O trans acetylase, EC 2.3.1.31
   Acetyl-CoA + L-Homoserine ⇌ CoA + O Acetyl L homoserine  (cytosol)
   Genes: YP_005794992.1

10. Metb1, EC 2.5.1.48
   L-Cysteine + O Acetyl L homoserine → Acetate + L-Cystathionine + H+  (cytosol)

11. Cystathionine b-lyase, EC 4.4.1.8
   L-Cystathionine + H2O → L-Homocysteine + Ammonium + Pyruvate  (cytosol)
   Genes: YP_005794008.1 or YP_005795095.1

12. Homoserine O-succinyltransferase, EC 2.3.1.46
   L-Homoserine + Succinyl-CoA → CoA + O-Succinyl-L-homoserine  (cytosol)
   Genes: YP_005794992.1

13. O succinylhomoserine lyase  elimination   reversible, EC 4.2.99.9
   H2O + O-Succinyl-L-homoserine → 2-Oxobutanoate + H+ + Ammonium + Succinate  (cytosol)

Genes: YP_005794008.1, YP_005795095.1, YP_005794992.1, YP_005794123.1, YP_005796252.1, YP_005794165.1, YP_005794703.1, YP_005796095.1, YP_005794714.1